Organism: Citrus clementina
Source: MapMan bin assignment (PLAZA 5.0)

Genes assigned to this bin (3):
- LOC18046474 (bifunctional UDP-glucose 4-epimerase and UDP-xylose 4-epimerase 1)
- LOC18042394 (UDP-glucose 4-epimerase GEPI48)
- LOC18049584 (UDP-glucose 4-epimerase GEPI48)

MapMan bin: Carbohydrate metabolism > nucleotide sugar biosynthesis > UDP-D-glucose 4-epimerase
Identifier: 3.13.8
Parent bin: Carbohydrate metabolism > nucleotide sugar biosynthesis
